Secondary metabolism > terpenoids > carotenoid biosynthesis > carotenes > carotenoid isomerase (CrtISO)
Asparagus officinalis, MapMan bin assignment (PLAZA 5.0)

Identifier: 9.1.6.1.7
Parent bin: Secondary metabolism > terpenoids > carotenoid biosynthesis > carotenes

Genes assigned to this bin (1):
- evm.TU.AsparagusV1_05.1645.V1.1
